UDP-alpha-D-xylose biosynthesis in Kouleothrix aurantiaca

Class: Nucleotide-sugar biosynthesis. Proteins placed by automatic annotation (unreviewed entries).

Other members. Genes: SE17_14310 (A0A0P9D3Q4)
